Target: Casp8
Organism: Mus musculus (translated from human by orthology)
Evidence: text mining, prediction, high-throughput screens or automatic expansion of pathway diagrams; not curated as such by hand
Identifier: O89110
Protein name: Caspase-8

Text-mined or predicted regulation:
Ccnb1 (G2/mitotic-specific cyclin-B1) acts on Casp8 [RLIMS-P; PMID 20937773]
Egf (Pro-epidermal growth factor) acts on Casp8 [Sparser; PMID 19470771]
Egfr (Epidermal growth factor receptor) acts on Casp8 [REACH, Sparser; PMID 29021794]
Itga5 (Integrin alpha-5) acts on Casp8 [REACH; PMID 19111387]
Cebpa (CCAAT/enhancer-binding protein alpha) induces transcription of Casp8 [GEREDB, PAZAR, DoRothEA confidence D; PMID 18987666]
Elf1 (ETS-related transcription factor Elf-1) induces transcription of Casp8 [ExTRI, ReMap, DoRothEA confidence D; PMID 15645134]
Foxo3 (Forkhead box protein O3) induces transcription of Casp8 [GEREDB; PMID 19807657]
Nkx3-1 (Homeobox protein Nkx-3.1) induces transcription of Casp8 [ExTRI; PMID 10830721]
Rela (Transcription factor p65) represses transcription of Casp8 [GEREDB, RegNetwork, TRED, DoRothEA confidence D; PMID 12615723]
Sp1 induces transcription of Casp8 [ExTRI, TFactS, TRRD, DoRothEA confidence D; PMID 16285959]
Spi1 (Transcription factor PU.1) induces transcription of Casp8 [ENCODE-proximal, ExTRI, PAZAR, DoRothEA confidence D; PMID 17565448]
Transcription factors without a cited paper, each regulates transcription of Casp8: Atf7, Bach2, Creb3, Etv4, Gm28047, Irf4, Klf13, Maf, Meis2, Myb, Nfe2, Nfkb2, Nr2c2, Pknox1, Smad5, Sox6, Stat5b, Tbp, Tbx21 [ReMap, DoRothEA confidence D]; Ctcf, Fos, Hnf4a, Runx1, Znf263 [PAZAR, DoRothEA confidence D]; Rad21 [ENCODE-proximal]; Rbpj [ARACNe-GTEx, ReMap, DoRothEA confidence C]; Tal1 [HOCOMOCO, PAZAR, DoRothEA confidence C]